Cutin, suberine and wax biosynthesis - Primulina eburnea
KEGG pathway pebu00073
Organism: Primulina eburnea (Eukaryotes > Plants > Eudicots > African violet family)
The steps and any description are KEGG's general ones. This genome's genes are matched to them by orthology.
Class: Metabolism > Lipid metabolism

Reactions
Long-chain aldehyde => Alkane. Long-chain aldehyde <=> Alkane + CO (R09466, EC 4.1.99.5). Catalysed by aldehyde decarbonylase: 140809630, 140809695, 140815876, 140822252, 140826681, 140829267, 140838406.
Long-chain acyl-CoA + Primary alcohol => Wax ester. Long-chain acyl-CoA + Long-chain alcohol <=> CoA + Wax ester (R13459, EC 2.3.1.75). Catalysed by long-chain-alcohol O-fatty-acyltransferase: 140805261.
Hexadecanoic acid => 16-Hydroxypalmitate. Hexadecanoic acid + [Reduced NADPH---hemoprotein reductase] + Oxygen <=> 16-Hydroxypalmitate + [Oxidized NADPH---hemoprotein reductase] + H2O (R09451, EC 1.14.14.80, 1.14.-.-). Catalysed by fatty acid omega-hydroxylase: 140811450, 140813911, 140831209, 140834560; long-chain fatty acid omega-monooxygenase: 140817485.
Feruloyl-CoA + 16-Hydroxypalmitate => 16-Feruloyloxypalmitate. Feruloyl-CoA + 16-Hydroxypalmitate <=> CoA + 16-Feruloyloxypalmitate (R09106, EC 2.3.1.188). Catalysed by omega-hydroxypalmitate O-feruloyl transferase: 140804578, 140822891.
16-Hydroxypalmitate <=> 16-Oxopalmitate (R09448, EC 1.1.-.-). Catalysed by fatty acid omega-hydroxy dehydrogenase: 140819941, 140841163.
16-Hydroxypalmitate => 10,16-Dihydroxyhexadecanoic acid. 16-Hydroxypalmitate + NADPH + Oxygen + H+ <=> 10,16-Dihydroxyhexadecanoic acid + NADP+ + H2O (R09460, EC 1.14.-.-). Catalysed by cytochrome P450 family 77 subfamily A: 140807314, 140816826, 140838812.
(9Z)-Octadecenoic acid => 18-Hydroxyoleate. (9Z)-Octadecenoic acid + [Reduced NADPH---hemoprotein reductase] + Oxygen <=> 18-Hydroxyoleate + [Oxidized NADPH---hemoprotein reductase] + H2O (R09452, EC 1.14.14.80). Catalysed by long-chain fatty acid omega-monooxygenase: 140809858, 140836399; long-chain fatty acid omega-monooxygenase: 140817485.
18-Hydroxyoleate <=> 18-Oxooleate (R09455, EC 1.1.-.-). Catalysed by fatty acid omega-hydroxy dehydrogenase: 140819941, 140841163.
18-Hydroxyoleate => 9,10-Epoxy-18-hydroxystearate. 18-Hydroxyoleate + Lipid hydroperoxide <=> 9,10-Epoxy-18-hydroxystearate + Alcohol (R09463, EC 1.11.2.3). Catalysed by peroxygenase: 140805422, 140808758, 140813352, 140814118, 140817384, 140842063.
Docosanoic acid => 22-Hydroxydocosanoate. Docosanoic acid + NADPH + Oxygen + H+ <=> 22-Hydroxydocosanoate + NADP+ + H2O (R09454, EC 1.14.-.-). Catalysed by fatty acid omega-hydroxylase: 140823357.
22-Hydroxydocosanoate <=> 22-Oxodocosanoate (R09456, EC 1.1.-.-). Catalysed by fatty acid omega-hydroxy dehydrogenase: 140819941, 140841163.
(9Z)-Octadecenoic acid => 9,10-Epoxystearate. (9Z)-Octadecenoic acid + Lipid hydroperoxide <=> 9,10-Epoxystearate + Alcohol (R09462, EC 1.11.2.3). Catalysed by peroxygenase: 140805422, 140808758, 140813352, 140814118, 140817384, 140842063.
9,10-Epoxystearate => 9,10-Epoxy-18-hydroxystearate. 9,10-Epoxystearate + NADPH + Oxygen + H+ <=> 9,10-Epoxy-18-hydroxystearate + NADP+ + H2O (R09453, EC 1.14.-.-). Catalysed by fatty acid omega-hydroxylase: 140804039, 140840200.
Long-chain acyl-CoA <=> Wax ester (R09474, EC 2.3.1.20). Catalysed by diacylglycerol/phytol O-acyltransferase: 140811801, 140816378, 140828822, 140834582, 140839363.
Long-chain acyl-CoA => Long-chain alcohol. Long-chain acyl-CoA + 2 NADPH + 2 H+ <=> Long-chain alcohol + 2 NADP+ + CoA (R10104, EC 1.2.1.84). Catalysed by alcohol-forming fatty acyl-CoA reductase: 140809300, 140818089, 140819915, 140819950, 140829980, 140834378, 140834396, 140835094.
